Folate biosynthesis - Candidatus Methanomassiliicoccus intestinalis Issoire-Mx1
KEGG pathway mer00790
Organism: Candidatus Methanomassiliicoccus intestinalis Issoire-Mx1 (Prokaryotes > Archaea > Thermoplasmatota > Methanomassiliicoccus)
Projected from a reference pathway through KEGG orthologs, so not all of it need apply to this organism.
Class: Metabolism > Metabolism of cofactors and vitamins

## Reactions
- 7,8-Dihydroneopterin => 6-(Hydroxymethyl)-7,8-dihydropterin. 7,8-Dihydroneopterin <=> Glycolaldehyde + 6-(Hydroxymethyl)-7,8-dihydropterin (R03504, EC 4.1.2.25). Catalysed by dihydroneopterin aldolase: MMINT_12210.
- 6-(Hydroxymethyl)-7,8-dihydropterin => 6-Hydroxymethyl-7,8-dihydropterin diphosphate. ATP + 6-(Hydroxymethyl)-7,8-dihydropterin <=> AMP + 6-Hydroxymethyl-7,8-dihydropterin diphosphate (R03503, EC 2.7.6.3). Catalysed by 2-amino-4-hydroxy-6-hydroxymethyldihydropteridine diphosphokinase: MMINT_11350.
- 6-(Hydroxymethyl)-7,8-dihydropterin => Dihydropteroate. 6-(Hydroxymethyl)-7,8-dihydropterin + 4-Aminobenzoate <=> Dihydropteroate + H2O (R03066, EC 2.5.1.15). Catalysed by dihydropteroate synthase: MMINT_02480.
- 6-Hydroxymethyl-7,8-dihydropterin diphosphate => Dihydropteroate. 6-Hydroxymethyl-7,8-dihydropterin diphosphate + 4-Aminobenzoate <=> Diphosphate + Dihydropteroate (R03067, EC 2.5.1.15). Catalysed by dihydropteroate synthase: MMINT_02480.
- Dihydropteroate => Dihydrofolate. ATP + Dihydropteroate + L-Glutamate <=> ADP + Orthophosphate + Dihydrofolate (R02237, EC 6.3.2.12, 6.3.2.17). Catalysed by dihydrofolate synthase / folylpolyglutamate synthase: MMINT_08210.
- 7,8-Dihydroneopterin 3'-triphosphate => 6-Carboxy-5,6,7,8-tetrahydropterin. 7,8-Dihydroneopterin 3'-triphosphate + H2O <=> 6-Carboxy-5,6,7,8-tetrahydropterin + Acetaldehyde + Triphosphate (R09959, EC 4.1.2.50). Catalysed by 6-pyruvoyltetrahydropterin/6-carboxytetrahydropterin synthase: MMINT_13290.
- 6-Carboxy-5,6,7,8-tetrahydropterin => 7-Carboxy-7-carbaguanine. 6-Carboxy-5,6,7,8-tetrahydropterin <=> 7-Carboxy-7-carbaguanine + Ammonia (R10002, EC 4.3.99.3). Catalysed by 7-carboxy-7-deazaguanine synthase: MMINT_13310.
- 7-Carboxy-7-carbaguanine => 7-Cyano-7-carbaguanine. 2 ATP + Ammonia + 7-Carboxy-7-carbaguanine <=> 2 AMP + 2 Diphosphate + 7-Cyano-7-carbaguanine (R09978, EC 6.3.4.20). Catalysed by 7-cyano-7-deazaguanine synthase: MMINT_13300.
- 7,8-Dihydroneopterin 3'-triphosphate => 6-Pyruvoyltetrahydropterin. 7,8-Dihydroneopterin 3'-triphosphate <=> 6-Pyruvoyltetrahydropterin + Triphosphate (R04286, EC 4.2.3.12). Catalysed by 6-pyruvoyltetrahydropterin/6-carboxytetrahydropterin synthase: MMINT_13290.
- GTP => 7,8-Dihydroneopterin 2',3'-cyclic phosphate. GTP + H2O <=> 7,8-Dihydroneopterin 2',3'-cyclic phosphate + Formate + Diphosphate (R10348, EC 3.5.4.39). Catalysed by GTP cyclohydrolase IV: MMINT_04030.
- Tetrahydrofolate <=> THF-L-glutamate. ATP + Tetrahydrofolate + L-Glutamate <=> ADP + Orthophosphate + THF-L-glutamate (R00942, EC 6.3.2.17). Catalysed by dihydrofolate synthase / folylpolyglutamate synthase: MMINT_08210.
- THF-polyglutamate <=> THF-polyglutamate. ATP + THF-polyglutamate(n) + L-Glutamate <=> ADP + Orthophosphate + THF-polyglutamate(n+1) (R04241, EC 6.3.2.17). Catalysed by dihydrofolate synthase / folylpolyglutamate synthase: MMINT_08210.
